Photosynthesis > photophosphorylation > photosystem II > photosynthetic acclimation > acclimation factor activities > light-responsive regulatory protein (SEP)
Oryza sativa ssp. indica, MapMan bin assignment (PLAZA 5.0)

Identifier: 1.1.1.5.5.3
Parent bin: Photosynthesis > photophosphorylation > photosystem II > photosynthetic acclimation > acclimation factor activities

Genes assigned to this bin (2):
- OsR498G0204283600.01
- OsR498G1018644600.01
